tyrosine degradation I

Organism: Daucus carota
Source: Plant Reactome R-DCA-1119506

Inferred computationally, by protein orthology, from the curated rice pathway; names of forms and residue numbers follow that pathway's proteins.

Parent pathway: Amino acid catabolism

Steps, following the curated links (steps without a link are placed after those that make their inputs):

(1) Tyrosine aminotransferase
Equation: L-Tyr + 2OG → L-Glu + HPP
Location: cytosol
Catalysed by: Homologues of aminotransferase / tyrosine transaminase, L-tyrosine:2-oxoglutarate transaminase activity (EC 2.6.1.5)
Where:
  L-Tyr = L-tyrosine zwitterion
  2OG = 2-oxoglutarate(2-)
  L-Glu = L-glutamate(1-)
  HPP = 3-(4-hydroxyphenyl)pyruvate
  Homologues of aminotransferase / tyrosine transaminase = any of LOC108205473, LOC108216623, LOC108224339, LOC108224044
Followed by: step 2

(2) Conversion of HPP to HGTA
Equation: HPP + O2 → CO2 + HGTA
Location: cytosol
Catalysed by: LOC108227785, 4-hydroxyphenylpyruvate dioxygenase activity (EC 1.13.11.27)
Where:
  HGTA = homogentisate
Followed by: step 3

(3) Homogentisate 1,2-dioxygenase
Equation: O2 + HGTA → 4MAA
Location: cytosol
Catalysed by: LOC108199911, homogentisate 1,2-dioxygenase activity (EC 1.13.11.5)
Where:
  4MAA = 4-maleylacetoacetate
Followed by: step 4

(4) Maleylacetoacetate isomerase
Equation: 4MAA → 4FAA
Location: cytosol
Catalysed by: Homologues of glutathione S-transferase / maleylacetoacetate isomerase, maleylacetoacetate isomerase activity (EC 5.2.1.2)
Where:
  4FAA = 4-fumarylacetoacetate(2-)
  Homologues of glutathione S-transferase / maleylacetoacetate isomerase = any of DCAR_022319, LOC108200492, LOC108204942
Followed by: step 5

(5) Fumarylacetoacetase
Equation: H2O + 4FAA → fumarate + ACA
Location: mitochondrion
Catalysed by: fumarylacetoacetase, fumarylacetoacetase activity (EC 3.7.1.2)
Where:
  fumarate = fumaric acid
  ACA = acetoacetic acid
  fumarylacetoacetase = any of LOC108196568, LOC108197141

(6) Tyrosine aminotransferase
Equation: L-Tyr [plastid] + 2OG [plastid stroma] → L-Glu [plastid stroma] + p-hydroxyphenylpyruvate [plastid]
Catalysed by: DCAR_032171 [plastid], L-tyrosine:2-oxoglutarate transaminase activity (EC 2.6.1.5)
Where:
  p-hydroxyphenylpyruvate = 4-hydroxyphenylpyruvic acid

Members (12): DCAR_022319, DCAR_032171, LOC108196568, LOC108197141, LOC108199911, LOC108200492, LOC108204942, LOC108205473, LOC108216623, LOC108224044, LOC108224339, LOC108227785